Role of phospholipids in phagocytosis

Organism: Schizosaccharomyces pombe
Source: Reactome R-SPO-2029485

Inferred computationally, by protein orthology, from the curated human pathway; names of forms and residue numbers follow that pathway's proteins.

References, PMID: 20400677, 10224668

Part of: Fcgamma receptor (FCGR) dependent phagocytosis

Steps in order:

(1) DAG stimulates protein kinase C-delta
Equation: PKC-delta/epsilon [cytosol] + 3 ATP [cytosol] -> Phospho-PKC-delta/epsilon [plasma membrane] + 3 ADP [cytosol]
Catalysed by: PKC-delta/epsilon [cytosol], diacylglycerol-dependent, calcium-independent serine/threonine kinase activity (EC 2.7.11.13)
Activators (+): DAG [plasma membrane]
Where:
  PKC-delta/epsilon = any of Homologues of PRKCD, Homologues of PRKCE
  Homologues of PRKCD = any of PRKCD (pck1), PRKCD (pck2)
  Homologues of PRKCE = any of PRKCE (pck1), PRKCE (pck2)
  Phospho-PKC-delta/epsilon = any of Homologues of p-T507,S645,S664-PRKCD(1-676), Homologues of p-T566,T710,S729-PRKCE
  Homologues of p-T507,S645,S664-PRKCD(1-676) = any of p-T507,S645,S664-PRKCD(1-676) (pck1), p-T507,S645,S664-PRKCD(1-676) (pck2)
  p-T507,S645,S664-PRKCD(1-676) (pck1): with O-phospho-L-threonine at 507, O-phospho-L-serine at 645, O-phospho-L-serine at 664
  p-T507,S645,S664-PRKCD(1-676) (pck2): with O-phospho-L-threonine at 507, O-phospho-L-serine at 645, O-phospho-L-serine at 664
  Homologues of p-T566,T710,S729-PRKCE = any of p-T566,T710,S729-PRKCE (pck1), p-T566,T710,S729-PRKCE (pck2)
  p-T566,T710,S729-PRKCE (pck1): with O-phospho-L-threonine at 566, O-phospho-L-threonine at 710, O-phospho-L-serine at 729
  p-T566,T710,S729-PRKCE (pck2): with O-phospho-L-threonine at 566, O-phospho-L-threonine at 710, O-phospho-L-serine at 729
  DAG = 1,2-diacyl-sn-glycerol
References, PMID: 11749377, 16678913
Follows, from another pathway: PI(4,5)P2 is hydrolysed to I(1,4,5)P3 and DAG by cytosolic PLC[2] at the plasma membrane (in Synthesis of IP3 and IP4 in the cytosol); PI(4,5)P2 is hydrolysed to I(1,4,5)P3 and DAG by tethered PLC[1] at the plasma membrane (in Synthesis of IP3 and IP4 in the cytosol)
Followed by: step 2

(2) Hydrolysis of PC to PA by PLD
Equation: H2O [cytosol] + PC [plasma membrane] -> PA [plasma membrane] + Cho [cytosol]
Catalysed by: pld1 [plasma membrane], D-type glycerophospholipase activity (EC 3.1.4.4)
Where:
  PC = 1,2-diacyl-sn-glycero-3-phosphocholine
  PA = phosphatidate(2-)
  Cho = choline
References, PMID: 9973503, 15294978, 16497229, 10224668
Followed by: step 3

(3) Conversion of PA into DAG by PAP-1
Equation: H2O [cytosol] + PA [plasma membrane] -> Pi [cytosol] + DAGs [plasma membrane]
Catalysed by: dpp1(1-271) [plasma membrane], phosphatidate phosphatase activity (EC 3.1.3.4)
Where:
  DAGs = diglyceride
References, PMID: 17590538, 10224668

Genes (4): dpp1, pck1, pck2, pld1